Organism: Cupriavidus lacunae. Proteins placed by automatic annotation (unreviewed entries).

Sub-pathway: 5-phospho-alpha-D-ribose 1-diphosphate from D-ribose 5-phosphate (route I)
Step 1 of 1: ribose-phosphate diphosphokinase (EC 2.7.6.1). Genes: prs (DN412_04490, A0A370P154)
  D-ribose 5-phosphate + ATP = 5-phospho-alpha-D-ribose 1-diphosphate + AMP + H(+) [RHEA:15609]

Sub-pathway: 5-phospho-alpha-D-ribose 1-diphosphate from D-ribose 5-phosphate (route II)
Step 3 of 3: ribose 1,5-bisphosphate phosphokinase (EC 2.7.4.23). Genes: phnN (DN412_29930, A0A370NM64)
  alpha-D-ribose 1,5-bisphosphate + ATP = 5-phospho-alpha-D-ribose 1-diphosphate + ADP [RHEA:20109]
Step 3 of 3: ribose 1,5-bisphosphate phosphokinase (EC 2.7.4.23); thymidine phosphorylase (EC 2.4.2.4). Genes: phnN (DN412_22310, A0A370NR65)
  alpha-D-ribose 1,5-bisphosphate + ATP = 5-phospho-alpha-D-ribose 1-diphosphate + ADP [RHEA:20109]
  thymidine + phosphate = 2-deoxy-alpha-D-ribose 1-phosphate + thymine [RHEA:16037]

Pathway: 5-phospho-alpha-D-ribose 1-diphosphate biosynthesis (metabolic intermediate biosynthesis) in Cupriavidus lacunae.
